Organism: Terrimesophilobacter mesophilus. Proteins placed by automatic annotation (unreviewed entries).

Sub-pathway: 2-hydroxy-3-oxobutyl phosphate from D-ribulose 5-phosphate
Step 1 of 1: 3,4-dihydroxy-2-butanone-4-phosphate synthase (EC 4.1.99.12); GTP cyclohydrolase II (EC 3.5.4.25). Genes: ribA (E3N84_09760, A0A4R8VAL2)
  D-ribulose 5-phosphate = (2S)-2-hydroxy-3-oxobutyl phosphate + formate + H(+) [RHEA:18457]
  GTP + 4 H2O = 2,5-diamino-6-hydroxy-4-(5-phosphoribosylamino)-pyrimidine + formate + 2 phosphate + 3 H(+) [RHEA:23704]

Sub-pathway: 5-amino-6-(D-ribitylamino)uracil from GTP
Step 2 of 4: diaminohydroxyphosphoribosylaminopyrimidine deaminase (EC 3.5.4.26); 5-amino-6-(5-phosphoribosylamino)uracil reductase (EC 1.1.1.193). Genes: ribD (E3N84_09770, A0A4R8VG77)
  2,5-diamino-6-hydroxy-4-(5-phosphoribosylamino)-pyrimidine + H2O + H(+) = 5-amino-6-(5-phospho-D-ribosylamino)uracil + NH4(+) [RHEA:21868]
  5-amino-6-(5-phospho-D-ribitylamino)uracil + NADP(+) = 5-amino-6-(5-phospho-D-ribosylamino)uracil + NADPH + H(+) [RHEA:17845]

Sub-pathway: riboflavin from 2-hydroxy-3-oxobutyl phosphate and 5-amino-6-(D-ribitylamino)uracil
Step 1 of 2: 6,7-dimethyl-8-ribityllumazine synthase (EC 2.5.1.78). Genes: ribH (E3N84_09755, A0A4R8VDQ5)
  (2S)-2-hydroxy-3-oxobutyl phosphate + 5-amino-6-(D-ribitylamino)uracil = 6,7-dimethyl-8-(1-D-ribityl)lumazine + phosphate + 2 H2O + H(+) [RHEA:26152]

Pathway: riboflavin biosynthesis (cofactor biosynthesis) in Terrimesophilobacter mesophilus.
